Lipoic acid metabolism - Kutzneria sp. CA-103260
KEGG pathway kut00785
Organism: Kutzneria sp. CA-103260 (Prokaryotes > Bacteria > Actinomycetota > Kutzneria)
Derived from the reference map by orthology, which does not show that the pathway is active here.
Class: Metabolism > Metabolism of cofactors and vitamins

[Pyruvate oxidation, pyruvate => acetyl-CoA (module M00307, complete in this genome)]
1. Pyruvate + Thiamin diphosphate => 2-(alpha-Hydroxyethyl)thiamine diphosphate. Pyruvate + Thiamin diphosphate <=> 2-(alpha-Hydroxyethyl)thiamine diphosphate + CO2 (R00014, EC 1.2.4.1). Catalysed by pyruvate dehydrogenase E1 component: aceE_1 (JJ691_42520), aceE_2 (JJ691_55980).
2. 2-(alpha-Hydroxyethyl)thiamine diphosphate + Enzyme N6-(lipoyl)lysine <=> [Dihydrolipoyllysine-residue acetyltransferase] S-acetyldihydrolipoyllysine + Thiamin diphosphate (R03270, EC 1.2.4.1). Catalysed by pyruvate dehydrogenase E1 component: aceE_1, aceE_2.
3. [Dihydrolipoyllysine-residue acetyltransferase] S-acetyldihydrolipoyllysine => Acetyl-CoA + Enzyme N6-(dihydrolipoyl)lysine. Acetyl-CoA + Enzyme N6-(dihydrolipoyl)lysine <=> CoA + [Dihydrolipoyllysine-residue acetyltransferase] S-acetyldihydrolipoyllysine (R02569, EC 2.3.1.12). Catalysed by pyruvate dehydrogenase E2 component (dihydrolipoyllysine-residue acetyltransferase): pdhC_1 (JJ691_11840), sucB (JJ691_55470).
  Alternative to steps 1-3: Pyruvate => Acetyl-CoA. Pyruvate + CoA + NAD+ <=> Acetyl-CoA + CO2 + NADH + H+ (R00209, EC 1.2.1.104). Catalysed by pyruvate dehydrogenase E1 component: aceE_1, aceE_2; dihydrolipoyl dehydrogenase: pdhD_2 (JJ691_55460), pdhD_4 (JJ691_58350); pyruvate dehydrogenase E2 component (dihydrolipoyllysine-residue acetyltransferase): pdhC_1, sucB.
4. Enzyme N6-(dihydrolipoyl)lysine <=> Enzyme N6-(lipoyl)lysine. Enzyme N6-(dihydrolipoyl)lysine + NAD+ <=> Enzyme N6-(lipoyl)lysine + NADH + H+ (R07618, EC 1.8.1.4). Catalysed by dihydrolipoyl dehydrogenase: pdhD_2, pdhD_4.

[Lipoic acid biosynthesis, plants and bacteria, octanoyl-ACP => dihydrolipoyl-E2/H (module M00881, complete in this genome)]
1. Octanoyl-[acp] => [Lipoyl-carrier protein E2]-N6-octanoyl-L-lysine. Octanoyl-[acp] + Lipoyl-carrier protein E2 <=> [Lipoyl-carrier protein E2]-N6-octanoyl-L-lysine + Acyl-carrier protein (R12427, EC 2.3.1.181). Catalysed by lipoyl(octanoyl) transferase: lipB_1 (JJ691_55490), lipB_2 (JJ691_62520).
2. [Lipoyl-carrier protein E2]-N6-octanoyl-L-lysine => Enzyme N6-(dihydrolipoyl)lysine. [Lipoyl-carrier protein E2]-N6-octanoyl-L-lysine + [Fe-S] cluster scaffold protein carrying a [4Fe-4S]2+ cluster + 2 S-Adenosyl-L-methionine + 2 Reduced [2Fe-2S] ferredoxin + 8 H+ <=> Enzyme N6-(dihydrolipoyl)lysine + [Fe-S] cluster scaffold protein + 2 Hydrogen sulfide + 4 Fe2+ + 2 L-Methionine + 2 5'-Deoxyadenosine + 2 Oxidized [2Fe-2S] ferredoxin (R12423, EC 2.8.1.8). Catalysed by lipoyl synthase: lipA (JJ691_55570).
3. From the substrate of step 1: Octanoyl-[acp] => [Glycine cleavage system H]-N6-octanoyl-L-lysine. Octanoyl-[acp] + Glycine cleavage system H <=> [Glycine cleavage system H]-N6-octanoyl-L-lysine + Acyl-carrier protein (R12428, EC 2.3.1.181). Catalysed by lipoyl(octanoyl) transferase: lipB_1, lipB_2.
4. [Glycine cleavage system H]-N6-octanoyl-L-lysine => Dihydrolipoylprotein. [Glycine cleavage system H]-N6-octanoyl-L-lysine + [Fe-S] cluster scaffold protein carrying a [4Fe-4S]2+ cluster + 2 S-Adenosyl-L-methionine + 2 Reduced [2Fe-2S] ferredoxin + 8 H+ <=> Dihydrolipoylprotein + [Fe-S] cluster scaffold protein + 2 Hydrogen sulfide + 4 Fe2+ + 2 L-Methionine + 2 5'-Deoxyadenosine + 2 Oxidized [2Fe-2S] ferredoxin (R12424, EC 2.8.1.8). Catalysed by lipoyl synthase: lipA.

[Glycine cleavage system (module M00621, complete in this genome)]
1. Glycine + Lipoylprotein <=> [Protein]-S8-aminomethyldihydrolipoyllysine + CO2 (R03425, EC 1.4.4.2). Catalysed by glycine cleavage system P protein (glycine dehydrogenase): gcvP (JJ691_40080).
2. [Protein]-S8-aminomethyldihydrolipoyllysine + Tetrahydrofolate <=> Dihydrolipoylprotein + 5,10-Methylenetetrahydrofolate + Ammonia (R04125, EC 2.1.2.10). Catalysed by glycine cleavage system T protein (aminomethyltransferase): gcvT (JJ691_85270).
3. Dihydrolipoylprotein <=> Lipoylprotein. Dihydrolipoylprotein + NAD+ <=> Lipoylprotein + NADH + H+ (R03815, EC 1.8.1.4). Catalysed by dihydrolipoyl dehydrogenase: pdhD_2, pdhD_4.
4. From the substrate of step 2: Glycine + Tetrahydrofolate => Ammonia + 5,10-Methylenetetrahydrofolate. Glycine + Tetrahydrofolate + NAD+ <=> 5,10-Methylenetetrahydrofolate + Ammonia + CO2 + NADH + H+ (R01221, EC 1.4.1.27). Catalysed by glycine cleavage system P protein (glycine dehydrogenase): gcvP; dihydrolipoyl dehydrogenase: pdhD_2, pdhD_4; glycine cleavage system T protein (aminomethyltransferase): gcvT; glycine cleavage system H protein: gcvH_1 (JJ691_40140), gcvH_2 (JJ691_85260).

[Further reactions]
  Links Enzyme N6-(dihydrolipoyl)lysine + 2-Methylpropanoyl-CoA and [Dihydrolipoyllysine-residue (2-methylpropanoyl)transferase] S-(2-methylpropanoyl)dihydrolipoyllysine. 2-Methylpropanoyl-CoA + Enzyme N6-(dihydrolipoyl)lysine <=> CoA + [Dihydrolipoyllysine-residue (2-methylpropanoyl)transferase] S-(2-methylpropanoyl)dihydrolipoyllysine (R02662, EC 2.3.1.168). Catalysed by 2-oxoisovalerate dehydrogenase E2 component (dihydrolipoyl transacylase): JJ691_10290, pdhC_2 (JJ691_79030).
  Links Enzyme N6-(dihydrolipoyl)lysine + (S)-2-Methylbutanoyl-CoA and [Dihydrolipoyllysine-residue (2-methylpropanoyl)transferase] S-(2-methylbutanoyl)dihydrolipoyllysine. (S)-2-Methylbutanoyl-CoA + Enzyme N6-(dihydrolipoyl)lysine <=> CoA + [Dihydrolipoyllysine-residue (2-methylpropanoyl)transferase] S-(2-methylbutanoyl)dihydrolipoyllysine (R03174, EC 2.3.1.168). Catalysed by 2-oxoisovalerate dehydrogenase E2 component (dihydrolipoyl transacylase): JJ691_10290, pdhC_2.
  Links Enzyme N6-(dihydrolipoyl)lysine + 3-Methylbutanoyl-CoA and [Dihydrolipoyllysine-residue (2-methylpropanoyl)transferase] S-(3-methylbutanoyl)dihydrolipoyllysine. 3-Methylbutanoyl-CoA + Enzyme N6-(dihydrolipoyl)lysine <=> CoA + [Dihydrolipoyllysine-residue (2-methylpropanoyl)transferase] S-(3-methylbutanoyl)dihydrolipoyllysine (R04097, EC 2.3.1.168). Catalysed by 2-oxoisovalerate dehydrogenase E2 component (dihydrolipoyl transacylase): JJ691_10290, pdhC_2.
  2-Oxoglutarate + Thiamin diphosphate => 3-Carboxy-1-hydroxypropyl-ThPP. 2-Oxoglutarate + Thiamin diphosphate <=> 3-Carboxy-1-hydroxypropyl-ThPP + CO2 (R00621, EC 1.2.4.2). Catalysed by multifunctional 2-oxoglutarate metabolism enzyme: kgd (JJ691_87980).
  3-Carboxy-1-hydroxypropyl-ThPP + Enzyme N6-(lipoyl)lysine <=> [Dihydrolipoyllysine-residue succinyltransferase] S-succinyldihydrolipoyllysine + Thiamin diphosphate (R03316, EC 1.2.4.2). Catalysed by multifunctional 2-oxoglutarate metabolism enzyme: kgd.
  Links Thiamin diphosphate + 3-Methyl-2-oxobutanoic acid and 2-Methyl-1-hydroxypropyl-ThPP. 3-Methyl-2-oxobutanoic acid + Thiamin diphosphate <=> 2-Methyl-1-hydroxypropyl-ThPP + CO2 (R07599, EC 1.2.4.4). Catalysed by 2-oxoisovalerate dehydrogenase E1 component subunit alpha: pdhA_1 (JJ691_10270), pdhA_2 (JJ691_79010); 2-oxoisovalerate dehydrogenase E1 component subunit beta: pdhB_1 (JJ691_10280), pdhB_2 (JJ691_79020); 2-oxoisovalerate dehydrogenase E1 component: JJ691_03640, bkdA (JJ691_11830).
  Links 2-Methyl-1-hydroxypropyl-ThPP + Enzyme N6-(lipoyl)lysine and Thiamin diphosphate + [Dihydrolipoyllysine-residue (2-methylpropanoyl)transferase] S-(2-methylpropanoyl)dihydrolipoyllysine. 2-Methyl-1-hydroxypropyl-ThPP + Enzyme N6-(lipoyl)lysine <=> [Dihydrolipoyllysine-residue (2-methylpropanoyl)transferase] S-(2-methylpropanoyl)dihydrolipoyllysine + Thiamin diphosphate (R07600, EC 1.2.4.4). Catalysed by 2-oxoisovalerate dehydrogenase E1 component subunit alpha: pdhA_1, pdhA_2; 2-oxoisovalerate dehydrogenase E1 component subunit beta: pdhB_1, pdhB_2; 2-oxoisovalerate dehydrogenase E1 component: JJ691_03640, bkdA.
  Links Thiamin diphosphate + 4-Methyl-2-oxopentanoate and 3-Methyl-1-hydroxybutyl-ThPP. 4-Methyl-2-oxopentanoate + Thiamin diphosphate <=> 3-Methyl-1-hydroxybutyl-ThPP + CO2 (R07601, EC 1.2.4.4). Catalysed by 2-oxoisovalerate dehydrogenase E1 component subunit alpha: pdhA_1, pdhA_2; 2-oxoisovalerate dehydrogenase E1 component subunit beta: pdhB_1, pdhB_2; 2-oxoisovalerate dehydrogenase E1 component: JJ691_03640, bkdA.
  Links 3-Methyl-1-hydroxybutyl-ThPP + Enzyme N6-(lipoyl)lysine and Thiamin diphosphate + [Dihydrolipoyllysine-residue (2-methylpropanoyl)transferase] S-(3-methylbutanoyl)dihydrolipoyllysine. 3-Methyl-1-hydroxybutyl-ThPP + Enzyme N6-(lipoyl)lysine <=> [Dihydrolipoyllysine-residue (2-methylpropanoyl)transferase] S-(3-methylbutanoyl)dihydrolipoyllysine + Thiamin diphosphate (R07602, EC 1.2.4.4). Catalysed by 2-oxoisovalerate dehydrogenase E1 component subunit alpha: pdhA_1, pdhA_2; 2-oxoisovalerate dehydrogenase E1 component subunit beta: pdhB_1, pdhB_2; 2-oxoisovalerate dehydrogenase E1 component: JJ691_03640, bkdA.
  Links Thiamin diphosphate + (S)-3-Methyl-2-oxopentanoic acid and 2-Methyl-1-hydroxybutyl-ThPP. (S)-3-Methyl-2-oxopentanoic acid + Thiamin diphosphate <=> 2-Methyl-1-hydroxybutyl-ThPP + CO2 (R07603, EC 1.2.4.4). Catalysed by 2-oxoisovalerate dehydrogenase E1 component subunit alpha: pdhA_1, pdhA_2; 2-oxoisovalerate dehydrogenase E1 component subunit beta: pdhB_1, pdhB_2; 2-oxoisovalerate dehydrogenase E1 component: JJ691_03640, bkdA.
  Links 2-Methyl-1-hydroxybutyl-ThPP + Enzyme N6-(lipoyl)lysine and Thiamin diphosphate + [Dihydrolipoyllysine-residue (2-methylpropanoyl)transferase] S-(2-methylbutanoyl)dihydrolipoyllysine. 2-Methyl-1-hydroxybutyl-ThPP + Enzyme N6-(lipoyl)lysine <=> [Dihydrolipoyllysine-residue (2-methylpropanoyl)transferase] S-(2-methylbutanoyl)dihydrolipoyllysine + Thiamin diphosphate (R07604, EC 1.2.4.4). Catalysed by 2-oxoisovalerate dehydrogenase E1 component subunit alpha: pdhA_1, pdhA_2; 2-oxoisovalerate dehydrogenase E1 component subunit beta: pdhB_1, pdhB_2; 2-oxoisovalerate dehydrogenase E1 component: JJ691_03640, bkdA.
  [Dihydrolipoyllysine-residue succinyltransferase] S-glutaryldihydrolipoyllysine => Enzyme N6-(dihydrolipoyl)lysine + Glutaryl-CoA. Glutaryl-CoA + Enzyme N6-(dihydrolipoyl)lysine <=> CoA + [Dihydrolipoyllysine-residue succinyltransferase] S-glutaryldihydrolipoyllysine (R02571, EC 2.3.1.61). Catalysed by 2-oxoglutarate dehydrogenase E2 component (dihydrolipoamide succinyltransferase): JJ691_47740.
  [Dihydrolipoyllysine-residue succinyltransferase] S-succinyldihydrolipoyllysine => Succinyl-CoA + Enzyme N6-(dihydrolipoyl)lysine. Succinyl-CoA + Enzyme N6-(dihydrolipoyl)lysine <=> CoA + [Dihydrolipoyllysine-residue succinyltransferase] S-succinyldihydrolipoyllysine (R02570, EC 2.3.1.61). Catalysed by 2-oxoglutarate dehydrogenase E2 component (dihydrolipoamide succinyltransferase): JJ691_47740; multifunctional 2-oxoglutarate metabolism enzyme: kgd.

[Modules complete in this genome]
  Glycine cleavage system (M00621)
  Pyruvate oxidation, pyruvate => acetyl-CoA (M00307)
  Lipoic acid biosynthesis, plants and bacteria, octanoyl-ACP => dihydrolipoyl-E2/H (M00881)
